A KEGG organism pathway
Organism: Paracoccus sanguinis (Prokaryotes > Bacteria > Alphaproteobacteria > Paracoccus)
Derived from the reference map by orthology, which does not show that the pathway is active here.

## Interactions and regulation (reference wiring, genes placed by orthology)
  HGN31_03855 [ptsH] activates HGN31_03860 [manXa] by phosphorylation.
  HGN31_03860 [manXa] is linked to D-Mannose 6-phosphate (relation type not given).
  D-Mannose is linked to HGN31_03860 [manXa] (relation type not given).
  Nitrogen is linked to HGN31_09705 [ptsN] (relation type not given).

## Genes
  HGN31_03855: HPr family phosphocarrier protein [K02784]
  HGN31_03860: PTS fructose transporter subunit IIA [K02793; EC 2.7.1.191]
  ptsP (HGN31_05200): phosphoenolpyruvate--protein phosphotransferase [K08484; EC 2.7.3.9]
  HGN31_09705: PTS transporter subunit EIIA [K02806; EC 2.7.1.-]

The pathway described above: Phosphotransferase system (PTS) - Paracoccus sanguinis
KEGG pathway psan02060
Class: Environmental Information Processing > Membrane transport
